# beta-Alanine metabolism - Paenalkalicoccus suaedae
KEGG pathway psua00410
Organism: Paenalkalicoccus suaedae (Prokaryotes > Bacteria > Bacilli > Paenalkalicoccus)
Derived from the reference map by orthology, which does not show that the pathway is active here.
Class: Metabolism > Metabolism of other amino acids

Reactions
* Propanoyl-CoA <=> Propenoyl-CoA. Electron-transferring flavoprotein + Propanoyl-CoA <=> Reduced electron-transferring flavoprotein + Propenoyl-CoA (R04432, EC 1.3.8.1). Catalysed by butyryl-CoA dehydrogenase: FLK61_39985.
* beta-Alanine => Pantothenate. ATP + (R)-Pantoate + beta-Alanine <=> AMP + Diphosphate + Pantothenate (R02473, EC 6.3.2.1). Catalysed by pantoate--beta-alanine ligase: FLK61_30880.
* L-Aspartate => beta-Alanine. L-Aspartate <=> beta-Alanine + CO2 (R00489, EC 4.1.1.11). Catalysed by aspartate 1-decarboxylase: panD (FLK61_30885).
* 3-Ureidopropionate <=> beta-Alanine. 3-Ureidopropionate + H2O <=> beta-Alanine + CO2 + Ammonia (R00905, EC 3.5.1.6). Catalysed by beta-ureidopropionase / N-carbamoyl-L-amino-acid hydrolase: FLK61_26610, FLK61_37560, FLK61_38045.
* 3-Aminopropanal => beta-Alanine. 3-Aminopropanal + NAD+ + H2O <=> beta-Alanine + NADH + H+ (R00904, EC 1.2.1.3). Catalysed by aldehyde dehydrogenase (NAD+): FLK61_27820.
* 4-Aminobutyraldehyde => 4-Aminobutanoate. 4-Aminobutyraldehyde + NAD+ + H2O <=> 4-Aminobutanoate + NADH + H+ (R02549, EC 1.2.1.3). Catalysed by aldehyde dehydrogenase (NAD+): FLK61_27820.
